# Mesomycoplasma hyopneumoniae 1257

Carbohydrate-active enzymes of this genome, by CAZy family (locus or protein name [GenBank protein]).
Taxonomy ID: 2099
Lineage: cellular organisms; Bacteria; Bacillati; Mycoplasmatota; Mycoplasmoidales; Metamycoplasmataceae; Mesomycoplasma
Glycoside Hydrolases (GH) in 1 proteins; Carbohydrate-Binding Modules (CBM) in 1 proteins

CBM48+GH13 (1): ABKJ22_03040 [XBK19580.1]